L-proline biosynthesis in Tumebacillus algifaecis

Class: Amino-acid biosynthesis. Proteins placed by automatic annotation (unreviewed entries).

Sub-pathway: L-glutamate 5-semialdehyde from L-ornithine
Step 1 of 1: ornithine aminotransferase (EC 2.6.1.13). Genes: rocD (CIG75_18620, A0A223D5V5)
  a 2-oxocarboxylate + L-ornithine = L-glutamate 5-semialdehyde + an L-alpha-amino acid [RHEA:13877]

Sub-pathway: L-proline from L-glutamate 5-semialdehyde
Step 1 of 1: pyrroline-5-carboxylate reductase (EC 1.5.1.2). Genes: proC (CIG75_04560, A0A223CYK0), proC (CIG75_17100, A0A223D4P2)
  L-proline + NAD(+) = (S)-1-pyrroline-5-carboxylate + NADH + 2 H(+) [RHEA:14105]
  L-proline + NADP(+) = (S)-1-pyrroline-5-carboxylate + NADPH + 2 H(+) [RHEA:14109]
